Acetoin degradation in Lentibacillus halodurans

Class: Ketone degradation. Proteins placed by automatic annotation (unreviewed entries).

Other members. Genes: SAMN04488072_1208 (A0A1I1AK87)
